Benzoate degradation - Moritella yayanosii
KEGG pathway mya00362
Organism: Moritella yayanosii (Prokaryotes > Bacteria > other Gammaproteobacteria > Moritella)
Projected from a reference pathway through KEGG orthologs, so not all of it need apply to this organism.
Class: Metabolism > Xenobiotics biodegradation and metabolism

## Reactions
Cyclohexane-1-carboxylate => trans-4-Hydroxycyclohexanecarboxylate. Cyclohexane-1-carboxylate + 2 Reduced ferredoxin + Oxygen + 2 H+ <=> trans-4-Hydroxycyclohexanecarboxylate + 2 Oxidized ferredoxin + H2O (R13327, EC 1.14.15.40). Catalysed by ferredoxin, 2Fe-2S: fdx (MORIYA_2271).
3-Oxoadipyl-CoA => Succinyl-CoA + Acetyl-CoA. Succinyl-CoA + Acetyl-CoA <=> CoA + 3-Oxoadipyl-CoA (R00829, EC 2.3.1.16). Catalysed by acetyl-CoA acyltransferase: fadI (MORIYA_1650), fadA (MORIYA_2962).
2-Carboxy-2,5-dihydro-5-oxofuran-2-acetate <=> 2-Oxo-2,3-dihydrofuran-5-acetate. 2-Carboxy-2,5-dihydro-5-oxofuran-2-acetate <=> 2-Oxo-2,3-dihydrofuran-5-acetate + CO2 (R03470, EC 4.1.1.44). Catalysed by 4-carboxymuconolactone decarboxylase: MORIYA_2554.
3-Hydroxypimeloyl-CoA => 3-Oxopimeloyl-CoA. 3-Hydroxypimeloyl-CoA + NAD+ <=> 3-Oxopimeloyl-CoA + NADH + H+ (R05305, EC 1.1.1.35). Catalysed by 3-hydroxyacyl-CoA dehydrogenase / enoyl-CoA hydratase / 3-hydroxybutyryl-CoA epimerase: MORIYA_0910, fadJ (MORIYA_1649); 3-hydroxyacyl-CoA dehydrogenase / enoyl-CoA hydratase / 3-hydroxybutyryl-CoA epimerase / enoyl-CoA isomerase: fadB (MORIYA_2961).
3-Oxopimeloyl-CoA => Glutaryl-CoA. 3-Oxopimeloyl-CoA + CoA <=> Glutaryl-CoA + Acetyl-CoA (R05586, EC 2.3.1.16). Catalysed by acetyl-CoA acyltransferase: fadI, fadA.
Crotonoyl-CoA => (S)-3-Hydroxybutanoyl-CoA. (S)-3-Hydroxybutanoyl-CoA <=> Crotonoyl-CoA + H2O (R03026, EC 4.2.1.17). Catalysed by 3-hydroxyacyl-CoA dehydrogenase / enoyl-CoA hydratase / 3-hydroxybutyryl-CoA epimerase: MORIYA_0910, fadJ; 3-hydroxyacyl-CoA dehydrogenase / enoyl-CoA hydratase / 3-hydroxybutyryl-CoA epimerase / enoyl-CoA isomerase: fadB.
Acetoacetyl-CoA => Acetyl-CoA. 2 Acetyl-CoA <=> CoA + Acetoacetyl-CoA (R00238, EC 2.3.1.16, 2.3.1.9). Catalysed by acetyl-CoA C-acetyltransferase: putative thiolase (MORIYA_0911), atoB (MORIYA_2903); acetyl-CoA acyltransferase: fadI, fadA.
Glutaconyl-1-CoA => Crotonoyl-CoA. Glutaconyl-1-CoA <=> Crotonoyl-CoA + CO2 (R03028, EC 1.3.8.6, 7.2.4.5). Catalysed by carboxybiotin decarboxylase: MORIYA_2885.

## Compounds on the reference map, across all species
Pyruvate; Acetyl-CoA; Oxaloacetate; Acetaldehyde; Catechol; Succinyl-CoA; Phenol; 4-Hydroxybenzoate; Benzoate; 2,3-Dihydroxybenzoate; 3,4-Dihydroxybenzoate; Acetoacetyl-CoA; Benzoyl-CoA; Glutaryl-CoA; Hydroquinone; 3-Hydroxybenzoate; 2-Hydroxy-2,4-pentadienoate; 2,5-Dihydroxybenzoate; 2-Hydroxymuconate semialdehyde; 3-Oxoadipate; Crotonoyl-CoA; Pimeloyl-CoA; (S)-3-Hydroxybutanoyl-CoA; 3-Carboxy-cis,cis-muconate; 2-Carboxy-2,5-dihydro-5-oxofuran-2-acetate; Benzene; Resorcinol; 2-Maleylacetate; 3-Oxoadipyl-CoA; Glutaconyl-1-CoA; cis,cis-Muconate; 2-Hydroxymuconate; 4-Methoxybenzoate; Benzene-1,2,4-triol; 4-Hydroxybenzoyl-CoA; gamma-Oxalocrotonate; 2-Oxo-2,3-dihydrofuran-5-acetate; 4-Hydroxy-2-oxopentanoate; 2-Pyrone-4,6-dicarboxylate; 3-Hydroxy-cis,cis-muconate; 4-Oxocyclohexanecarboxylate; cis-1,2-Dihydrobenzene-1,2-diol; 4-Carboxy-4-hydroxy-2-oxoadipate; (1E,3E)-4-Hydroxybuta-1,3-diene-1,2,4-tricarboxylate; trans-4-Hydroxycyclohexanecarboxylate; (1E)-4-Oxobut-1-ene-1,2,4-tricarboxylate; 3-Carboxy-2-hydroxymuconate semialdehyde; 4-Carboxy-2-hydroxymuconate semialdehyde; 3-Carboxy-2,5-dihydro-5-oxofuran-2-acetate; 2-Hydroxy-2-hydropyrone-4,6-dicarboxylate; Parapyruvate; 4-Methylene-2-oxoglutarate; (1R,6S)-1,6-Dihydroxycyclohexa-2,4-diene-1-carboxylate; Cyclohexa-1,5-diene-1-carbonyl-CoA; 2-Aminobenzenesulfonate; 3-Sulfocatechol; 3-Hydroxypimeloyl-CoA; 3-Oxopimeloyl-CoA; 6-Carboxyhex-2-enoyl-CoA; 6-Hydroxycyclohex-1-ene-1-carbonyl-CoA; Cyclohexa-2,5-diene-1-carbonyl-CoA; Cyclohexa-1,4-diene-1-carbonyl-CoA; Cyclohex-1-ene-1-carbonyl-CoA; 2-Hydroxycyclohexane-1-carbonyl-CoA; 2-Oxocyclohexane-1-carbonyl-CoA; 6-Oxocyclohex-1-ene-1-carbonyl-CoA; Cyclohexane-1-carboxylate; Cyclohexane-1-carbonyl-CoA; 5-Carboxy-2-pentenoyl-CoA; (S)-5-Oxo-2,5-dihydrofuran-2-acetate; 3,4-Didehydroadipyl-CoA; 3,4-Didehydroadipyl-CoA semialdehyde; 2,3-Epoxy-2,3-dihydrobenzoyl-CoA; 2,6-Dihydroxybenzoate; cis-4-Hydroxycyclohexane-1-carboxylate; 4-Oxocyclohex-2-ene-1-carboxylate; 4-Oxocyclohex-2,5-dienecarboxylate

## Related pathways
Glycolysis / Gluconeogenesis; Citrate cycle (TCA cycle); Tyrosine metabolism; Phenylalanine metabolism; Aminobenzoate degradation; Folate biosynthesis
